# Vitamin B6 metabolism - Mariluticola halotolerans
KEGG pathway mhar00750
Organism: Mariluticola halotolerans (Prokaryotes > Bacteria > Alphaproteobacteria > Mariluticola)
Projected from a reference pathway through KEGG orthologs, so not all of it need apply to this organism.
Class: Metabolism > Metabolism of cofactors and vitamins

Pyridoxal phosphate biosynthesis, erythrose-4P => pyridoxal-P (module M00124, partly present):
1. D-Erythrose 4-phosphate <=> 4-Phospho-D-erythronate. Reaction R01825. No gene is listed for this step.
2. 4-Phospho-D-erythronate <=> 2-Oxo-3-hydroxy-4-phosphobutanoate. Reaction R04210. No gene is listed for this step.
3. 2-Oxo-3-hydroxy-4-phosphobutanoate <=> O-Phospho-4-hydroxy-L-threonine. O-Phospho-4-hydroxy-L-threonine + 2-Oxoglutarate <=> 2-Oxo-3-hydroxy-4-phosphobutanoate + L-Glutamate (R05085, EC 2.6.1.52). Catalysed by phosphoserine aminotransferase: L1P08_14045.
4. O-Phospho-4-hydroxy-L-threonine => 2-Amino-3-oxo-4-phosphonooxybutyrate. O-Phospho-4-hydroxy-L-threonine + NAD+ <=> 2-Amino-3-oxo-4-phosphonooxybutyrate + NADH + H+ (R05681, EC 1.1.1.262). Catalysed by 4-hydroxythreonine-4-phosphate dehydrogenase: L1P08_02205, pdxA (L1P08_04020).
5. 2-Amino-3-oxo-4-phosphonooxybutyrate => 3-Amino-2-oxopropyl phosphate. 2-Amino-3-oxo-4-phosphonooxybutyrate <=> 3-Amino-2-oxopropyl phosphate + CO2 (R07406, EC 1.1.1.262). Catalysed by 4-hydroxythreonine-4-phosphate dehydrogenase: L1P08_02205, pdxA.
6. 3-Amino-2-oxopropyl phosphate => Pyridoxine phosphate. 3-Amino-2-oxopropyl phosphate + 1-Deoxy-D-xylulose 5-phosphate <=> Pyridoxine phosphate + Orthophosphate + 2 H2O (R05838, EC 2.6.99.2). Catalysed by pyridoxine 5-phosphate synthase: L1P08_05880.
7. Pyridoxine phosphate => Pyridoxal phosphate. Pyridoxine phosphate + Oxygen <=> Hydrogen peroxide + Pyridoxal phosphate (R00278, EC 1.4.3.5). Catalysed by pyridoxamine 5'-phosphate oxidase: pdxH (L1P08_07335).

Further reactions:
  O-Phospho-4-hydroxy-L-threonine => 4-Hydroxy-L-threonine. O-Phospho-4-hydroxy-L-threonine + H2O <=> 4-Hydroxy-L-threonine + Orthophosphate (R05086, EC 4.2.3.1). Catalysed by threonine synthase: thrC (L1P08_07655).
  Pyridoxine <=> Pyridoxal. Pyridoxine + Oxygen <=> Pyridoxal + Hydrogen peroxide (R01711, EC 1.4.3.5). Catalysed by pyridoxamine 5'-phosphate oxidase: pdxH.
  Pyridoxamine phosphate => Pyridoxal phosphate. Pyridoxamine phosphate + H2O + Oxygen <=> Pyridoxal phosphate + Ammonia + Hydrogen peroxide (R00277, EC 1.4.3.5). Catalysed by pyridoxamine 5'-phosphate oxidase: pdxH.
  Pyridoxamine <=> Pyridoxal. Pyridoxamine + H2O + Oxygen <=> Pyridoxal + Ammonia + Hydrogen peroxide (R01710, EC 1.4.3.5). Catalysed by pyridoxamine 5'-phosphate oxidase: pdxH.
